Menaquinone biosynthesis in Coraliomargarita akajimensis DSM 45221

Genome GCF_000025905.1 (Verrucomicrobiota); 8 of 12 orthologous groups present.

- MenF, Isochorismate synthase (COG1169; EC 5.4.4.2): CAKA_RS03330 (WP_169305295.1, 472 aa)
- MenD, 2-succinyl-5-enolpyruvyl-6-hydroxy-3-cyclohexene-1-carboxylate synthase (COG1165; EC 2.2.1.9): CAKA_RS04165 (WP_280980102.1, 559 aa)
- MenH, 2-succinyl-6-hydroxy-2,4-cyclohexadiene-1-carboxylate synthase (COG0596; EC 4.2.99.20): CAKA_RS09440 (WP_013043640.1, 303 aa), CAKA_RS10125 (WP_013043778.1, 258 aa), CAKA_RS11930 (WP_169305350.1, 563 aa), CAKA_RS15900 (WP_013042884.1, 254 aa), CAKA_RS16085 (WP_083777440.1, 880 aa)
- MenE/FadK, O-succinylbenzoic acid-CoA ligase (COG0318; EC 6.2.1.26): CAKA_RS08855 (WP_013043528.1, 546 aa), CAKA_RS09305 (WP_013043614.1, 459 aa), CAKA_RS11800 (WP_013044114.1, 445 aa), CAKA_RS12315 (WP_013044216.1, 543 aa)
- MenB, 1,4-dihydroxy-2-naphthoyl-CoA synthase (COG0447; EC 4.1.3.36): CAKA_RS04160 (WP_013042599.1, 277 aa)
- FadM, 1,4-dihydroxy-2-naphthoyl-CoA hydrolase (COG0824; EC 3.1.2.28): CAKA_RS03550 (WP_013042478.1, 135 aa), CAKA_RS11970 (WP_013044148.1, 151 aa), CAKA_RS13315 (WP_013044416.1, 154 aa)
- MenA, 1,4-dihydroxy-2-naphthoate polyprenyltransferase (COG1575; EC 2.5.1.74): CAKA_RS09130 (WP_013043579.1, 293 aa)
- Add, 6-amino-6-deoxyfutalosine deaminase (COG1816; EC 3.5.4.40): CAKA_RS01005 (WP_013041965.1, 331 aa)
Not found in this genome: MenC (COG1441), MqnA (COG1427), MtnN (COG0775), MqnD (COG2107)
